N-acetylmuramate degradation in Latilactobacillus fuchuensis

Class: Amino-sugar metabolism. Proteins placed by automatic annotation (unreviewed entries).

Member: N-acetylmuramic acid 6-phosphate etherase (EC 4.2.1.126). Genes: murQ (LFUMFP_40019, A0A2N9DXC9)
  N-acetyl-D-muramate 6-phosphate + H2O = N-acetyl-D-glucosamine 6-phosphate + (R)-lactate [RHEA:26410]
